A KEGG organism pathway
Organism: Corynebacterium uberis (Prokaryotes > Bacteria > Actinomycetota > Corynebacterium)
Projected from a reference pathway through KEGG orthologs, so not all of it need apply to this organism.
Only part of this genome's gene assignments is listed here.

## Reactions
- Benzoyl phosphate => Benzoate. Benzoyl phosphate + H2O <=> Benzoate + Orthophosphate (R01421, EC 3.6.1.7). Catalysed by acylphosphatase: LH390_07230.
- Phenol => Catechol. Phenol + Oxygen + NADPH + H+ <=> Catechol + NADP+ + H2O (R00815, EC 1.14.13.7). Catalysed by phenol 2-monooxygenase (NADPH): LH390_08640.

This pathway is Aminobenzoate degradation - Corynebacterium uberis.
KEGG pathway cuw00627
Class: Metabolism > Xenobiotics biodegradation and metabolism
